Fructose and mannose metabolism in Sphingobacterium sp. 21
Subsystem of KBase model GCF_000192845.1, a genome-scale metabolic model of Sphingobacterium sp. 21. It holds 9 reactions and 10 genes.
The model file names no subsystems; reactions are grouped by the subsystem or pathway that their identifiers have in BiGG, VMH, KEGG or MetaCyc, so a group may be only a fragment of its pathway.

- D-fructose-1-phosphate <-> Glycerone-phosphate + D-Glyceraldehyde in the cytosol. D-Fructose 1-phosphate D-glyceraldehyde-3-phosphate-lyase (EC 4.1.2.13), encoded by SPH21_RS19820. KEGG R02568.
- L-Rhamnulose 1-phosphate <-> Glycerone-phosphate + L-Lactaldehyde in the cytosol. L-Rhamnulose-1-phosphate lactaldehyde-lyase (EC 4.1.2.19), encoded by SPH21_RS02545. KEGG R02263.
- NADP + GDP-L-fucose <-> NADPH + H+ + GDP-4-dehydro-D-rhamnose in the cytosol. GDP-L-fucose:NADP+ 4-oxidoreductase (3,5-epimerizing) (EC 1.1.1.271), encoded by SPH21_RS09935. KEGG R05692.
- NAD + Sorbitol <-> NADH + H+ + D-Fructose in the cytosol. D-Glucitol:NAD+ 2-oxidoreductase (EC 1.1.1.124, 1.1.1.138, 1.1.1.14), encoded by SPH21_RS19080. KEGG R00875.
- L-Fucose <-> L-Fuculose in the cytosol. L-fucose aldose-ketose-isomerase (EC 5.3.1.25, 5.3.1.3), encoded by SPH21_RS03045. KEGG R03163.
- L-Rhamnose <-> L-Rhamnulose in the cytosol. L-Rhamnose ketol-isomerase (EC 5.3.1.14), encoded by SPH21_RS02540. KEGG R02437.
- D-mannose-6-phosphate <-> D-Mannose1-phosphate in the cytosol. D-Mannose 6-phosphate 1,6-phosphomutase (EC 5.4.2.8), encoded by SPH21_RS19835. KEGG R01818.
- GDP + D-Mannose1-phosphate <-> Phosphate + GDP-mannose in the cytosol. GDP:D-mannose-1-phosphate guanylyltransferase (EC 2.7.7.22), encoded by SPH21_RS09890. KEGG R00883.
- GDP-mannose -> H2O + GDP-4-dehydro-D-rhamnose in the cytosol. GDP-mannose 4,6-hydro-lyase (GDP-4-dehydro-6-deoxy-D-mannose-forming) (EC 4.2.1.47), encoded by SPH21_RS08685 and SPH21_RS09585. KEGG R00888.

Genes: SPH21_RS08685, SPH21_RS09585, SPH21_RS19820, SPH21_RS09890, SPH21_RS09935, SPH21_RS19080, SPH21_RS03045, SPH21_RS02540, SPH21_RS02545, SPH21_RS19835